Phosphatidylethanolamine biosynthesis in Flavobacterium hercynium

Class: Phospholipid metabolism. Proteins placed by automatic annotation (unreviewed entries).

Other members. Genes: B0A66_14700 (A0A226H488)
